Pathway: Phenylalanine metabolism - Thermobifida alba
KEGG pathway talx00360
Organism: Thermobifida alba (Prokaryotes > Bacteria > Actinomycetota > Thermobifida)
Projected from a reference pathway through KEGG orthologs, so not all of it need apply to this organism.
Only part of this genome's gene assignments is listed here.
Class: Metabolism > Amino acid metabolism

Reactions:
* (3S)-3-Hydroxyadipyl-CoA => 3-Oxoadipyl-CoA. (3S)-3-Hydroxyadipyl-CoA + NAD+ <=> 3-Oxoadipyl-CoA + NADH + H+ (R06941, EC 1.1.1.157). Catalysed by 3-hydroxybutyryl-CoA dehydrogenase: FOF52_05295.
* Phenylpyruvate <=> L-Phenylalanine. L-Phenylalanine + 2-Oxoglutarate <=> Phenylpyruvate + L-Glutamate (R00694, EC 2.6.1.1). Catalysed by aspartate aminotransferase: FOF52_11350, FOF52_13690.
* 2-Phenylacetamide => Phenylacetic acid. 2-Phenylacetamide + H2O <=> Phenylacetic acid + Ammonia (R02540, EC 3.5.1.4). Catalysed by amidase: FOF52_11070.
* Phenylethyl alcohol <=> Phenylacetaldehyde. Phenylethyl alcohol + NAD+ <=> Phenylacetaldehyde + NADH + H+ (R02611, EC 1.1.1.90). Catalysed by aryl-alcohol dehydrogenase: FOF52_04540, FOF52_04555.
